Organism: Balaeniceps rex. Proteins placed by automatic annotation (unreviewed entries).

Sub-pathway: selenocysteinyl-tRNA(Sec) from L-seryl-tRNA(Sec) (archaeal/eukaryal route)
Step 2 of 2: O-phospho-L-seryl-tRNA(Sec):L-selenocysteinyl-tRNA synthase (EC 2.9.1.2). Genes: Sepsecs (BALREX_R04943, A0A7L2UE29)
  O-phospho-L-seryl-tRNA(Sec) + selenophosphate + H2O = L-selenocysteinyl-tRNA(Sec) + 2 phosphate [RHEA:25041]

Pathway: selenocysteinyl-tRNA(Sec) biosynthesis (aminoacyl-trna biosynthesis) in Balaeniceps rex.
